2016519.3 (emmamglass/ProbioticsAndWomensHealth): Biosynthesis of unsaturated fatty acids
Organism: Francisella opportunistica
3 reactions and 6 genes.
The model file names no subsystems; reactions are grouped by the subsystem or pathway that their identifiers have in BiGG, VMH, KEGG or MetaCyc, so a group may be only a fragment of its pathway.
Identifiers like abi:Aboo_0217 are KEGG genes, often of other species, which seem to stand in for this genome's matching genes.

1. rxn07573, EC 1.1.1.-
   3-Oxostearoyl-CoA + NADPH + H+ ⇌ 3-Hydroxystearoyl-CoA + NADP  (cytosol)
   Genes: abi:Aboo_0217 or rht:NT26_3071 or ftr:NE061598_06615 or frm:BBG19_0453 or lsp:Bsph_2947

2. rxn07725, EC 4.2.1.-
   (6Z,9Z,12Z,15Z,18Z,21Z)-3-Hydroxytetracosahexa-6,9,12,15,18,21- enoyl-CoA ⇌ (2E,6Z,9Z,12Z,15Z,18Z,21Z)-Tetracosahepta-2,6,9,12,15,18,21-enoyl- CoA + H2O  (cytosol)
   Genes: ngv:CDO52_07320

3. rxn07741, EC 4.2.1.-
   (6Z,9Z,12Z,15Z,18Z)-3-Hydroxytetracosapenta-6,9,12,15,18-enoyl-CoA ⇌ (2E,6Z,9Z,12Z,15Z,18Z)-Tetracosahexa-2,6,9,12,15,18-enoyl-CoA + H2O  (cytosol)
   Genes: ngv:CDO52_07320

Genes: abi:Aboo_0217, rht:NT26_3071, ftr:NE061598_06615, frm:BBG19_0453, lsp:Bsph_2947, ngv:CDO52_07320